Iron-sulfur cluster biosynthesis in Burkholderia ambifaria AMMD

Class: Cofactor biosynthesis. Proteins placed by automatic annotation (unreviewed entries).

Member: cysteine desulfurase (EC 2.8.1.7). Genes: iscS (Bamb_2163, Q0BDQ4)
  (sulfur carrier)-H + L-cysteine = (sulfur carrier)-SH + L-alanine [RHEA:43892]
